A KEGG organism pathway
Organism: Moritella yayanosii (Prokaryotes > Bacteria > other Gammaproteobacteria > Moritella)
Projected from a reference pathway through KEGG orthologs, so not all of it need apply to this organism.

[Reaction sequence 1]
(1) beta-D-Glucose 6-phosphate => D-Glucono-1,5-lactone 6-phosphate. beta-D-Glucose 6-phosphate + NADP+ <=> D-Glucono-1,5-lactone 6-phosphate + NADPH + H+ (R02736, EC 1.1.1.363, 1.1.1.49). Catalysed by glucose-6-phosphate 1-dehydrogenase: zwf (MORIYA_0276). Alternatively: beta-D-Glucose 6-phosphate + NAD+ <=> D-Glucono-1,5-lactone 6-phosphate + NADH + H+ (R10907, EC 1.1.1.363). Catalysed by glucose-6-phosphate 1-dehydrogenase: zwf.
(2) D-Glucono-1,5-lactone 6-phosphate => 6-Phospho-D-gluconate. D-Glucono-1,5-lactone 6-phosphate + H2O <=> 6-Phospho-D-gluconate (R02035, EC 3.1.1.31). Catalysed by 6-phosphogluconolactonase: pgl (MORIYA_0277).
(3) 6-Phospho-D-gluconate => D-Ribulose 5-phosphate. 6-Phospho-D-gluconate + NADP+ <=> D-Ribulose 5-phosphate + CO2 + NADPH + H+ (R01528, EC 1.1.1.44). Catalysed by 6-phosphogluconate dehydrogenase: gndA (MORIYA_4336). Alternatively: 6-Phospho-D-gluconate + NAD+ <=> D-Ribulose 5-phosphate + CO2 + NADH + H+ (R10221, EC 1.1.1.343). Catalysed by 6-phosphogluconate dehydrogenase: gndA.
(4) D-Ribulose 5-phosphate <=> D-Xylulose 5-phosphate (R01529, EC 5.1.3.1). Catalysed by ribulose-phosphate 3-epimerase: rpe (MORIYA_3368).
(5) From the product of step 3: D-Ribulose 5-phosphate <=> D-Ribose 5-phosphate. D-Ribose 5-phosphate <=> D-Ribulose 5-phosphate (R01056, EC 5.3.1.6). Catalysed by ribose 5-phosphate isomerase A: rpiA (MORIYA_2084).
(6) D-Ribose 5-phosphate + D-Xylulose 5-phosphate <=> Sedoheptulose 7-phosphate + D-Glyceraldehyde 3-phosphate. Sedoheptulose 7-phosphate + D-Glyceraldehyde 3-phosphate <=> D-Ribose 5-phosphate + D-Xylulose 5-phosphate (R01641, EC 2.2.1.1). Catalysed by transketolase: tkt (MORIYA_3858).
(7) Sedoheptulose 7-phosphate + D-Glyceraldehyde 3-phosphate <=> D-Erythrose 4-phosphate + D-Fructose 6-phosphate (R08575, EC 2.2.1.2). Catalysed by transaldolase: talB (MORIYA_3902).
(8) D-Erythrose 4-phosphate + D-Xylulose 5-phosphate <=> D-Fructose 6-phosphate + D-Glyceraldehyde 3-phosphate. D-Fructose 6-phosphate + D-Glyceraldehyde 3-phosphate <=> D-Erythrose 4-phosphate + D-Xylulose 5-phosphate (R01067, EC 2.2.1.1). Catalysed by transketolase: tkt.
(9) D-Fructose 6-phosphate <=> alpha-D-Glucose 6-phosphate. alpha-D-Glucose 6-phosphate <=> D-Fructose 6-phosphate (R13199, EC 5.3.1.9). Catalysed by glucose-6-phosphate isomerase: pgi (MORIYA_2720).
(10) alpha-D-Glucose 6-phosphate <=> beta-D-Glucose 6-phosphate (R02739, EC 5.3.1.9). Catalysed by glucose-6-phosphate isomerase: pgi.

[Reaction sequence 2 (genes listed for only part of it)]
(1) D-Ribulose 5-phosphate + Formaldehyde <=> D-arabino-Hex-3-ulose 6-phosphate. Reaction R05338. No gene is listed for this step.
(2) D-arabino-Hex-3-ulose 6-phosphate <=> D-Fructose 6-phosphate. Reaction R05339. No gene is listed for this step.
(3) D-Fructose 6-phosphate => D-Fructose 1,6-bisphosphate. ATP + D-Fructose 6-phosphate <=> ADP + D-Fructose 1,6-bisphosphate (R00756, EC 2.7.1.11). Catalysed by 6-phosphofructokinase 1: pfkA (MORIYA_1419).
(4) D-Fructose 1,6-bisphosphate <=> D-Glyceraldehyde 3-phosphate. D-Fructose 1,6-bisphosphate <=> Glycerone phosphate + D-Glyceraldehyde 3-phosphate (R01068, EC 4.1.2.13). Catalysed by fructose-bisphosphate aldolase, class II: fbaA (MORIYA_2088).

[Further reactions]
* 2-Dehydro-3-deoxy-6-phospho-D-gluconate <=> D-Glyceraldehyde 3-phosphate + Pyruvate (R05605, EC 4.1.2.14). Catalysed by 2-dehydro-3-deoxyphosphogluconate aldolase / (4S)-4-hydroxy-2-oxoglutarate aldolase: eda (MORIYA_3547).
* D-Ribose 5-phosphate <=> 5-Phospho-alpha-D-ribose 1-diphosphate. ATP + D-Ribose 5-phosphate <=> AMP + 5-Phospho-alpha-D-ribose 1-diphosphate (R01049, EC 2.7.6.1). Catalysed by ribose-phosphate pyrophosphokinase: prs (MORIYA_3560).
* 2-Dehydro-3-deoxy-D-gluconate => 2-Dehydro-3-deoxy-6-phospho-D-gluconate. ATP + 2-Dehydro-3-deoxy-D-gluconate <=> ADP + 2-Dehydro-3-deoxy-6-phospho-D-gluconate (R01541, EC 2.7.1.45). Catalysed by 2-dehydro-3-deoxygluconokinase: kdgK (MORIYA_3546).
* D-Fructose 1,6-bisphosphate => D-Fructose 6-phosphate. D-Fructose 1,6-bisphosphate + H2O <=> D-Fructose 6-phosphate + Orthophosphate (R00762, EC 3.1.3.11). Catalysed by fructose-1,6-bisphosphatase II: glpX (MORIYA_2759); fructose-1,6-bisphosphatase I: fbp (MORIYA_1658).
* alpha-D-Glucose 6-phosphate <=> beta-D-Fructose 6-phosphate (R02740, EC 5.3.1.9). Catalysed by glucose-6-phosphate isomerase: pgi.
* D-Ribose <=> D-Ribose 5-phosphate. ATP + D-Ribose <=> ADP + D-Ribose 5-phosphate (R01051, EC 2.7.1.15). Catalysed by ribokinase: rbsK (MORIYA_3745).
* alpha-D-Ribose 1-phosphate <=> D-Ribose 5-phosphate (R01057, EC 5.4.2.2, 5.4.2.7). Catalysed by phosphoglucomutase: pgm (MORIYA_0788); phosphopentomutase: deoB (MORIYA_3641).
* 2-Deoxy-D-ribose 1-phosphate <=> 2-Deoxy-D-ribose 5-phosphate (R02749, EC 5.4.2.7). Catalysed by phosphopentomutase: deoB.
* 2-Deoxy-D-ribose 5-phosphate <=> D-Glyceraldehyde 3-phosphate. 2-Deoxy-D-ribose 5-phosphate <=> D-Glyceraldehyde 3-phosphate + Acetaldehyde (R01066, EC 4.1.2.4). Catalysed by deoxyribose-phosphate aldolase: deoC (MORIYA_3639).
* Deoxyribose <=> 2-Deoxy-D-ribose 5-phosphate. 2-Deoxy-D-ribose 5-phosphate + ADP <=> Deoxyribose + ATP (R02750, EC 2.7.1.15). Catalysed by ribokinase: rbsK.

[Compounds on the reference map, across all species]
Pyruvate; D-Glucose; D-Fructose 6-phosphate; D-Ribose 5-phosphate; D-Glyceraldehyde 3-phosphate; 5-Phospho-alpha-D-ribose 1-diphosphate; D-Ribose; 3-Phospho-D-glycerate; D-Glucono-1,5-lactone; D-Ribulose 5-phosphate; 2-Dehydro-3-deoxy-D-gluconate; beta-D-Glucose; D-Xylulose 5-phosphate; D-Gluconic acid; D-Glycerate; D-Erythrose 4-phosphate; 6-Phospho-D-gluconate; D-Fructose 1,6-bisphosphate; D-Glyceraldehyde; alpha-D-Ribose 1-phosphate; 2-Phospho-D-glycerate; alpha-D-Glucose 6-phosphate; 2-Deoxy-D-ribose 1-phosphate; 2-Deoxy-D-ribose 5-phosphate; D-Ribose 1,5-bisphosphate; beta-D-Glucose 6-phosphate; D-Ribulose 1,5-bisphosphate; 6-Phospho-2-dehydro-D-gluconate; D-Glucono-1,5-lactone 6-phosphate; Deoxyribose; Sedoheptulose; 2-Amino-2-deoxy-D-gluconate; 2-Dehydro-3-deoxy-6-phospho-D-gluconate; Sedoheptulose 7-phosphate; D-arabino-Hex-3-ulose 6-phosphate; 2-Keto-D-gluconic acid; D-Glucosaminate-6-phosphate

The pathway described above: Pentose phosphate pathway - Moritella yayanosii
KEGG pathway mya00030
Class: Metabolism > Carbohydrate metabolism

The pentose phosphate pathway is a process of glucose turnover that produces NADPH as reducing equivalents and pentoses as essential parts of nucleotides. There are two different phases in the pathway. One is irreversible oxidative phase in which glucose-6P is converted to ribulose-5P by oxidative decarboxylation, and NADPH is generated. The other is reversible non-oxidative phase in which phosphorylated sugars are interconverted to generate xylulose-5P, ribulose-5P, and ribose-5P. Phosphoribosyl pyrophosphate (PRPP) formed from ribose-5P is an activated compound used in the biosynthesis of histidine and purine/pyrimidine nucleotides. This pathway map also shows the Entner-Doudoroff pathway where 6-P-gluconate is dehydrated and then cleaved into pyruvate and glyceraldehyde-3P.

[Modules complete in this genome]
* Pentose phosphate pathway (Pentose phosphate cycle) (M00004)
* PRPP biosynthesis, ribose-5P => PRPP (M00005)
* Pentose phosphate pathway, oxidative phase, glucose-6P => ribulose-5P (M00006)
* Pentose phosphate pathway, non-oxidative phase, fructose-6P => ribose-5P (M00007)

[Related pathways]
* Glycolysis / Gluconeogenesis; Pentose and glucuronate interconversions; Galactose metabolism; Purine metabolism; Pyrimidine metabolism; Histidine metabolism; Glyoxylate and dicarboxylate metabolism; Vitamin B6 metabolism
